One subsystem of EMBL GEMs Tepidimonas taiwanensis VT154 175, a genome-scale metabolic model of Tepidimonas taiwanensis VT154 175: 21 reactions and 16 genes.
The model file names no subsystems; reactions are grouped by the subsystem or pathway that their identifiers have in BiGG, VMH, KEGG or MetaCyc, so a group may be only a fragment of its pathway.

reaction | equation | compartment | EC | gene rule | PMID
3-deoxy -D-manno-octulosonic -acid 8-phosphate synthase | D-Arabinose 5-phosphate + H2O + Phosphoenolpyruvate → 3-Deoxy-D-manno-octulosonate 8-phosphate + Phosphate | cytosol | 2.5.1.55 | WP_043699049.1 | -
3-deoxy-manno-octulosonate-8-phosphatase | H2O + 3-Deoxy-D-manno-octulosonate 8-phosphate → 3-Deoxy-D-manno-2-octulosonate + Phosphate | cytosol | 3.1.3.45 | WP_043699600.1 | -
3-deoxy-manno-octulosonate cytidylyltransferase | CTP + 3-Deoxy-D-manno-2-octulosonate → CMP-3-deoxy-D-manno-octulosonate + Diphosphate | cytosol | 2.7.7.38 | WP_043701400.1 | -
3-deoxy-D-manno-octulosonic acid transferase | CMP-3-deoxy-D-manno-octulosonate + 2,3,2'3'-Tetrakis(beta-hydroxymyristoyl)-D-glucosaminyl-1,6-beta-D-glucosamine 1,4'-bisphosphate → CMP + H+ + KDO-lipid IV(A) | cytosol | 2.4.99.12 | WP_052231533.1 | -
3-deoxy-D-manno-octulosonic acid transferase | CMP-3-deoxy-D-manno-octulosonate + KDO-lipid IV(A) → CMP + H+ + KDO(2)-lipid IV(A) | cytosol | 2.4.99.13 | WP_052231533.1 | -
Endotoxin Synthesis (lauroyl transferase) | Dodecanoyl-ACP (n-C12:0ACP) + KDO(2)-lipid IV(A) → Acyl carrier protein + KDO(2)-lipid IV(A) with laurate | cytosol | 2.3.1.241 | WP_043704091.1 or WP_082007667.1 | -
UDP-N-acetylglucosamine acyltransferase | (R)-3-Hydroxytetradecanoyl-[acyl-carrier protein] + UDP-N-acetyl-D-glucosamine ⇌ Acyl carrier protein + UDP-3-O-(3-hydroxytetradecanoyl)-N-acetylglucosamine | cytosol | 2.3.1.129 | WP_043703534.1 or (WP_043703534.1 and WP_043703749.1) | -
UDP-3-O-acetylglucosamine deacetylase | H2O + UDP-3-O-(3-hydroxytetradecanoyl)-N-acetylglucosamine → Acetate + UDP-3-O-(3-hydroxytetradecanoyl)-D-glucosamine | cytosol | 3.5.1.108 | WP_043698014.1 | -
UDP-3-O-(3-hydroxymyristoyl)glucosamine acyltransferase | (R)-3-Hydroxytetradecanoyl-[acyl-carrier protein] + UDP-3-O-(3-hydroxytetradecanoyl)-D-glucosamine → Acyl carrier protein + H+ + UDP-2,3-bis(3-hydroxytetradecanoyl)glucosamine | cytosol | 2.3.1.191 | WP_043703536.1 | -
Lipid A disaccaride synthase | 2,3-Bis(3-hydroxytetradecanoyl)-beta-D-glucosaminyl 1-phosphate + UDP-2,3-bis(3-hydroxytetradecanoyl)glucosamine → H+ + Lipid A Disaccharide + UDP | cytosol | 2.4.1.182 | WP_043703618.1 | -
Tetraacyldisaccharide 4'kinase | ATP + Lipid A Disaccharide → ADP + H+ + 2,3,2'3'-Tetrakis(beta-hydroxymyristoyl)-D-glucosaminyl-1,6-beta-D-glucosamine 1,4'-bisphosphate | cytosol | 2.7.1.130 | WP_043701407.1 | -
UDP-sugar hydrolase | H2O + UDP-2,3-bis(3-hydroxytetradecanoyl)glucosamine → 2 H+ + 2,3-Bis(3-hydroxytetradecanoyl)-beta-D-glucosaminyl 1-phosphate + UMP | cytosol | 3.6.1.54 | WP_043701379.1 | -
Endotoxin Synthesis (myristoyl transferase) | KDO(2)-lipid IV(A) with laurate + Myristoyl-ACP (n-C14:0ACP) → Acyl carrier protein + KDO(2)-lipid (A) | cytosol | 2.3.1.243 | - | -
Lipid A transport via ABC system (periplasm) | ATP [cytosol] + H2O [cytosol] + KDO(2)-lipid (A) [cytosol] → ADP [cytosol] + H+ [cytosol] + Phosphate [cytosol] + KDO(2)-lipid (A) [periplasm] | several | - | WP_082007602.1 or WP_082007722.1 | -
Phosphoethanolamine transferase (c-C16:1) | KDO(2)-lipid (A) + Phosphatidylethanolamine (dihexadec-9enoyl, n-C16:1) → 1,2-Diacyl-sn-glycerol (dihexadec-9-enoyl, n-C16:1) + Phosphoethanolamine KDO(2)-lipid (A) | periplasm | - | WP_052231489.1 | -
Phosphoethanolamine lipid A transport via vector (periplasm to extracellular) | Phosphoethanolamine KDO(2)-lipid (A) [periplasm] → Phosphoethanolamine KDO(2)-lipid (A) [extracellular space] | several | - | - | -
Phosphoethanolamine transferase (c-C16:1) | KDO(2)-lipid (A) + Phosphatidylethanolamine (dioctadec-11-enoyl, n-C18:1) → 1,2-Diacyl-sn-glycerol (dioctadec-11-enoyl, n-C18:1) + Phosphoethanolamine KDO(2)-lipid (A) | periplasm | - | WP_052231489.1 | -
Endotoxin Synthesis (palmitoleoyl ACP) | Cis-hexadec-9-enoyl-[acyl-carrier protein] (n-C16:1) + KDO(2)-lipid IV(A) → Acyl carrier protein + KDO(2)-lipid IV(A) with palmitoleoyl | cytosol | - | WP_082007667.1 | -
Endotoxin Synthesis (myristoyl transferase) | KDO(2)-lipid IV(A) with palmitoleoyl + Myristoyl-ACP (n-C14:0ACP) → Acyl carrier protein + Cold adapted KDO(2)-lipid (A) | cytosol | - | - | -
Lipid (cold) A transport via ABC system (periplasm) | ATP [cytosol] + H2O [cytosol] + Cold adapted KDO(2)-lipid (A) [cytosol] → ADP [cytosol] + H+ [cytosol] + Phosphate [cytosol] + Cold adapted KDO(2)-lipid (A) [periplasm] | several | - | WP_082007602.1 | -
Cold lipid A transport via vector (periplasm to extracellular) | Cold adapted KDO(2)-lipid (A) [periplasm] → Cold adapted KDO(2)-lipid (A) [extracellular space] | several | - | - | -

Subsystem: Lipopolysaccharide Biosynthesis / Recycling